guanosine nucleotides degradation I

Organism: Brassica rapa FPsc
Source: Brapa_fpscCyc enzyme list, placed on PMN pathways by enzyme name (computationally predicted pathway/genome database)

Identifier: PWY-6607
Pathway class: Guanosine Nucleotide Degradation
Part of: superpathway of guanosine nucleotides degradation (plants)
Evidence in the reference record: computational

Summary (from the reference record of this pathway):
General Background The distinction between nucleoside degradation and salvage is not always straight forward. A general rule is that degradation pathways start with the nucleotide forms and convert them to simpler forms, eventually leading to complete mineralization, while salvage pathways start with either the nucleoside or the free base form, and convert those to the nucleotide forms. Nucleotide recycling is achieved by a combination of both types - a nucleotide is partially degraded via a degradation pathway, but the products are shuttled into a salvage pathway rather then towrds complete mineralization. About This Pathway In most plants, purine nucleotides are completely degraded to CO2 and ammonia via the ureides S-allantoin and allantoate. This degradation proceeds via the intermediates xanthine and urate. The initial step of GMP degradation in this pathway is the conversion of GMP to guanosine, which is degraded to xanthine via xanthosine. A different route from guanosine to xanthine is described in pathway guanosine nucleotides degradation II. Studies in tea leaves and cultured Catharanthus roseus cells showed that guanosine deaminase activity was much higher than that of guanine deaminase, indicating that degradation of GMP via the pathway depicted here is likely to be the major route in this plant. However, the guanosine deaminase enzymatic activity has not been reported from other sources. Regardless of the exact steps leading to its formation, xanthine is converted to urate by xanthine dehydrogenase [PMID 14726515], and the latter is converted to S-allantoin as described in urate degradation to allantoin.

Reaction steps:
1. GMP + H2O => guanosine + phosphate (EC 3.1.3.5; RXN-7609)
   no enzyme is linked to this step in the database
2. H+ + H2O + guanosine => ammonium + xanthosine (EC 3.5.4.15; GUANOSINE-DEAMINASE-RXN)
   no enzyme is linked to this step in the database
3. xanthosine + H2O => D-ribofuranose + xanthine (EC 3.2.2.1; RXN0-363)
   no enzyme is linked to this step in the database
4. xanthine + NAD+ + H2O <=> urate + NADH + H+ (EC 1.17.1.4; RXN0-901)
   enzyme: xanthine:NAD+ oxidoreductase, encoded by Brara.I00142, Brara.A00336

Genes (2): Brara.I00142, Brara.A00336
